Organism: Beggiatoa alba B18LD. Proteins placed by automatic annotation (unreviewed entries).

Sub-pathway: phenylpyruvate from prephenate
Step 1 of 1: prephenate dehydratase (EC 4.2.1.51); chorismate mutase (EC 5.4.99.5). Genes: BegalDRAFT_1448 (I3CFE6)
  prephenate + H(+) = 3-phenylpyruvate + CO2 + H2O [RHEA:21648]
  chorismate = prephenate [RHEA:13897]

Pathway: L-phenylalanine biosynthesis (amino-acid biosynthesis) in Beggiatoa alba B18LD.
